# Escherichia coli O10:H32 NMBU-W12E19

Carbohydrate-active enzymes of this genome, by CAZy family (locus or protein name [GenBank protein]).
Taxonomy ID: 2603836
Lineage: cellular organisms; Bacteria; Pseudomonadati; Pseudomonadota; Gammaproteobacteria; Enterobacterales; Enterobacteriaceae; Escherichia; Escherichia coli
Glycoside Hydrolases (GH) in 54 proteins; GlycosylTransferases (GT) in 49 proteins; Carbohydrate Esterases (CE) in 7 proteins; Carbohydrate-Binding Modules (CBM) in 9 proteins

GH1 (3): FVP48_21470 [QKI51795.1]; FVP48_16275 [QKI50854.1]; FVP48_22015 [QKI51896.1]
GH2 (3): FVP48_27690 (UidA) [QKI52912.1]; FVP48_10840 [QKI49899.1]; FVP48_19665 (EbgA) [QKI51479.1]
GH3 (2): FVP48_24990 (BglX) [QKI52438.1]; FVP48_06030 (NagZ) [QKI49049.1]
GH4 (2): FVP48_27090 [QKI52800.1]; FVP48_14260 (MelA) [QKI50496.1]
GH8 (1): FVP48_17370 (BcsZ) [QKI51049.1]
GH13 (4): FVP48_13650 (TreC) [QKI50385.1]; FVP48_26100 (AmyA) [QKI52618.1]; FVP48_04275 [QKI48747.1]; FVP48_17150 (MalS) [QKI51008.1]
GH23 (3): FVP48_21770 (MltC) [QKI53167.1]; FVP48_05305 (EmtA) [QKI48921.1]; FVP48_12940 (SltY) [QKI50263.1]
GH23+CBM50+CBM50 (1): FVP48_11825 (MltD) [QKI50065.1]
GH24 (6): FVP48_28210 [QKI53003.1]; FVP48_11350 [QKI49984.1]; FVP48_08300 [QKI49448.1]; FVP48_04735 [QKI48830.1]; FVP48_03000 [QKI48540.1]; FVP48_05735 [QKI48995.1]
GH25 (1): FVP48_25150 [QKI52468.1]
GH31 (2): FVP48_16650 (YicI) [QKI50918.1]; FVP48_15495 (YihQ) [QKI50720.1]
GH37 (2): FVP48_17430 (TreF) [QKI51061.1]; FVP48_05285 [QKI48917.1]
GH38 (1): FVP48_09015 (MngB) [QKI49576.1]
GH63 (1): FVP48_19645 [QKI51475.1]
GH65 (1): FVP48_04230 (YcjT) [QKI48740.1]
GH73 (1): FVP48_06155 (FlgJ) [QKI49074.1]
GH77 (1): FVP48_17950 (MalQ) [QKI51161.1]
GH102 (1): FVP48_20950 (MltA) [QKI51703.1]
GH103 (1): FVP48_22090 (MltB) [QKI51911.1]
GH104 (1): FVP48_07795 [QKI49355.1]
GH127 (1): FVP48_17075 [QKI50993.1]
GH186 (2): FVP48_06315 (MdoG) [QKI49105.1]; FVP48_03830 [QKI48672.1]
GHnc (8): FVP48_01555 [QKI48274.1]; FVP48_00595 [QKI48132.1]; FVP48_02380 [QKI48429.1]; FVP48_17155 [QKI51009.1]; FVP48_21170 [QKI51742.1]; FVP48_01925 [QKI48341.1]; FVP48_02465 [QKI48444.1]; FVP48_06080 (YceG) [QKI49059.1]
GT1 (1): FVP48_06800 [QKI49181.1]
GT2 (13): FVP48_25440 (WcaE) [QKI52518.1]; FVP48_24350 [QKI52319.1]; FVP48_07060 (PgaC) [QKI49220.1]; FVP48_25420 (WcaA) [QKI52514.1]; FVP48_24340 [QKI52317.1]; FVP48_24290 (ArnC) [QKI52309.1]; FVP48_23735 [QKI52203.1]; FVP48_17360 (BcsA) [QKI51047.1]; FVP48_25565 [QKI52540.1]; FVP48_23745 [QKI52205.1]; FVP48_25555 [QKI52538.1]; FVP48_06310 (MdoH) [QKI49104.1]; FVP48_10760 [QKI49885.1]
GT4 (7): FVP48_25495 (WcaL) [QKI52528.1]; FVP48_23740 [QKI52204.1]; FVP48_24345 [QKI52318.1]; FVP48_25465 (WcaI) [QKI52522.1]; FVP48_16790 (WaaB) [QKI50944.1]; FVP48_24380 (WcaL) [QKI52324.1]; FVP48_16775 (RfaG) [QKI50941.1]
GT5 (1): FVP48_17890 (GlgA) [QKI51151.1]
GT8 (2): FVP48_16795 (WaaO) [QKI50945.1]; FVP48_16800 (RfaJ) [QKI50946.1]
GT9 (4): FVP48_16830 (RfaF) [QKI50952.1]; FVP48_16825 (RfaC) [QKI50951.1]; FVP48_16770 (RfaQ) [QKI50940.1]; FVP48_16815 [QKI50949.1]
GT19 (1): FVP48_11975 (LpxB) [QKI50089.1]
GT20 (1): FVP48_26265 (OtsA) [QKI52646.1]
GT26 (1): FVP48_15915 (RffM) [QKI50791.1]
GT28 (1): FVP48_12430 (MurG) [QKI50175.1]
GT30 (1): FVP48_16765 [QKI50939.1]
GT35 (2): FVP48_17895 [QKI51152.1]; FVP48_17945 (MalP) [QKI51160.1]
GT51 (4): FVP48_12145 (MrcB) [QKI50121.1]; FVP48_18995 (MtgA) [QKI51355.1]; FVP48_22895 (PbpC) [QKI52049.1]; FVP48_18050 (MrcA) [QKI51180.1]
GT56 (1): FVP48_15925 (RffT) [QKI50793.1]
GT73 (1): FVP48_16810 (WaaZ) [QKI50948.1]
GT83 (1): FVP48_24275 (ArnT) [QKI52306.1]
GT119 (2): FVP48_09505 (MrdB) [QKI49654.1]; FVP48_12435 (FtsW) [QKI50176.1]
GT120 (1): FVP48_15920 (WzyE) [QKI50792.1]
GT121 (1): FVP48_16820 [QKI50950.1]
GT122 (1): FVP48_25560 (WzY) [QKI52539.1]
GTnc (2): FVP48_25430 (WcaC) [QKI52516.1]; FVP48_09880 (NrfB) [QKI49723.1]
CE4+GH153 (1): FVP48_07055 (PgaB) [QKI49219.1]
CE8 (1): FVP48_08805 [QKI49543.1]
CE9 (2): FVP48_19365 (NagA) [QKI51425.1]; FVP48_09315 (NagA) [QKI49624.1]
CE11 (1): FVP48_12400 (LpxC) [QKI50169.1]
CEnc (2): FVP48_27095 (ChbG) [QKI52801.1]; FVP48_13390 [QKI50343.1]
CBM5+CBM5+CBM5+CBM5+CBM5+GH18 (1): FVP48_18345 (ChiA) [QKI51235.1]
CBM34+GH13 (1): FVP48_10575 (MalZ) [QKI49851.1]
CBM48+GH13 (2): FVP48_17880 (GlgX) [QKI51149.1]; FVP48_17875 (GlgB) [QKI51148.1]
CBM50 (4): FVP48_21875 (NlpD) [QKI51869.1]; FVP48_26460 (MepM) [QKI52683.1]; FVP48_21285 [QKI51761.1]; FVP48_22265 (KbP) [QKI51941.1]